Organism: Actinomadura pelletieri DSM 43383. Proteins placed by automatic annotation (unreviewed entries).

Sub-pathway: L-alanine and anthranilate from L-kynurenine
Step 1 of 1: kynureninase (EC 3.7.1.3). Genes: kynU (BZB76_6748, A0A495Q9M9)
  L-kynurenine + H2O = anthranilate + L-alanine + H(+) [RHEA:16813]
  3-hydroxy-L-kynurenine + H2O = 3-hydroxyanthranilate + L-alanine + H(+) [RHEA:25143]

Pathway: L-kynurenine degradation (amino-acid degradation) in Actinomadura pelletieri DSM 43383.
